A KEGG organism pathway
Organism: Svornostia abyssi (Prokaryotes > Bacteria > Actinomycetota > Svornostia)
Genes are placed on KEGG's reference pathway by orthology. The organism may not use every step.

Reaction sequence 1:
Step 1: D-Glucose 1-phosphate => dTDP-glucose. dTTP + D-Glucose 1-phosphate <=> Diphosphate + dTDP-glucose (R02328, EC 2.7.7.24). Catalysed by glucose-1-phosphate thymidylyltransferase: LRS13_01880.
Step 2: dTDP-glucose => dTDP-4-oxo-6-deoxy-D-glucose. dTDP-glucose <=> dTDP-4-oxo-6-deoxy-D-glucose + H2O (R06513, EC 4.2.1.46). Catalysed by dTDP-glucose 4,6-dehydratase: LRS13_01070, rfbB (LRS13_01890).
Step 3: dTDP-4-oxo-6-deoxy-D-glucose <=> dTDP-4-dehydro-beta-L-rhamnose (R06514, EC 5.1.3.13). Catalysed by dTDP-4-dehydrorhamnose 3,5-epimerase: rfbC (LRS13_00860), LRS13_14820.
Step 4: dTDP-4-dehydro-beta-L-rhamnose => dTDP-L-rhamnose. dTDP-L-rhamnose + NADP+ <=> dTDP-4-dehydro-beta-L-rhamnose + NADPH + H+ (R02777, EC 1.1.1.133). Catalysed by dTDP-4-dehydrorhamnose reductase: rfbD (LRS13_01885).

Reaction sequence 2 (genes listed for only part of it):
Step 1: D-Glucose 1-phosphate <=> CDP-glucose. CTP + D-Glucose 1-phosphate <=> Diphosphate + CDP-glucose (R00956, EC 2.7.7.33). Catalysed by glucose-1-phosphate cytidylyltransferase: rfbF (LRS13_00855).
Step 2: CDP-glucose => CDP-4-dehydro-6-deoxy-D-glucose. CDP-glucose <=> CDP-4-dehydro-6-deoxy-D-glucose + H2O (R02426, EC 4.2.1.45). Catalysed by CDP-glucose 4,6-dehydratase: rfbG (LRS13_00850).
Step 3: CDP-4-dehydro-6-deoxy-D-glucose => CDP-4-dehydro-3,6-dideoxy-D-glucose. CDP-4-dehydro-3,6-dideoxy-D-glucose + NAD+ + H2O <=> CDP-4-dehydro-6-deoxy-D-glucose + NADH + H+ (R03391, EC 1.17.1.1). Catalysed by CDP-4-dehydro-6-deoxyglucose reductase, E1: rfbH (LRS13_00800), rfbH (LRS13_19140). Alternatively: CDP-4-dehydro-3,6-dideoxy-D-glucose + NADP+ + H2O <=> CDP-4-dehydro-6-deoxy-D-glucose + NADPH + H+ (R03392, EC 1.17.1.1). Catalysed by CDP-4-dehydro-6-deoxyglucose reductase, E1: rfbH.
Step 4: CDP-4-dehydro-3,6-dideoxy-D-glucose => CDP-3,6-dideoxy-D-glucose. Reaction R04265. No gene is listed for this step.
Step 5: CDP-3,6-dideoxy-D-glucose <=> CDP-3,6-dideoxy-D-mannose (R04266, EC 5.1.3.10). Catalysed by CDP-paratose 2-epimerase: LRS13_19750.

Further reactions:
* UDP-glucose => UDP-glucuronate. UDP-glucose + H2O + 2 NAD+ <=> UDP-glucuronate + 2 NADH + 2 H+ (R00286, EC 1.1.1.22). Catalysed by UDPglucose 6-dehydrogenase: LRS13_12150.
* UDP-N-acetyl-alpha-D-glucosamine => UDP-N-acetyl-2-amino-2-deoxy-D-glucuronate. UDP-N-acetyl-alpha-D-glucosamine + 2 NAD+ + H2O <=> UDP-N-acetyl-2-amino-2-deoxy-D-glucuronate + 2 NADH + 2 H+ (R00421, EC 1.1.1.136). Catalysed by UDP-N-acetyl-D-glucosamine dehydrogenase: LRS13_09255.
* UDP-2,3-diacetamido-2,3-dideoxy-alpha-D-glucuronate <=> UDP-2,3-diacetamido-2,3-dideoxy-alpha-D-mannuronate (R09600, EC 5.1.3.23). Catalysed by UDP-GlcNAc3NAcA epimerase: wecB (LRS13_03655).
* D-glycero-alpha-D-manno-Heptose 7-phosphate => D-glycero-alpha-D-manno-Heptose 1,7-bisphosphate. D-glycero-alpha-D-manno-Heptose 7-phosphate + ATP <=> D-glycero-alpha-D-manno-Heptose 1,7-bisphosphate + ADP (R09770, EC 2.7.1.168). Catalysed by D-glycero-alpha-D-manno-heptose-7-phosphate kinase: LRS13_02260.
* GDP-mannose => GDP-4-dehydro-6-deoxy-D-mannose. GDP-mannose <=> GDP-4-dehydro-6-deoxy-D-mannose + H2O (R00888, EC 4.2.1.47). Catalysed by GDPmannose 4,6-dehydratase: gmd (LRS13_00970), LRS13_00980.
* UDP-N-acetyl-alpha-D-glucosamine <=> UDP-N-acetyl-D-mannosamine (R00420, EC 5.1.3.14). Catalysed by UDP-N-acetylglucosamine 2-epimerase (non-hydrolysing): wecB (LRS13_06620).
* D-Mannose 1-phosphate <=> GDP-mannose. GTP + D-Mannose 1-phosphate <=> Diphosphate + GDP-mannose (R00885, EC 2.7.7.13). Catalysed by mannose-1-phosphate guanylyltransferase: LRS13_12155.
* D-Glucose 1-phosphate <=> UDP-glucose. UTP + D-Glucose 1-phosphate <=> Diphosphate + UDP-glucose (R00289, EC 2.7.7.9). Catalysed by UTP--glucose-1-phosphate uridylyltransferase: LRS13_02265.
* N-Acetyl-alpha-D-glucosamine 1-phosphate => UDP-N-acetyl-alpha-D-glucosamine. UTP + N-Acetyl-alpha-D-glucosamine 1-phosphate <=> Diphosphate + UDP-N-acetyl-alpha-D-glucosamine (R00416, EC 2.7.7.23). Catalysed by bifunctional UDP-N-acetylglucosamine pyrophosphorylase / glucosamine-1-phosphate N-acetyltransferase: glmU (LRS13_10055).

Name of this pathway: O-Antigen nucleotide sugar biosynthesis - Svornostia abyssi
KEGG pathway pbaj00541
Class: Metabolism > Glycan biosynthesis and metabolism

Modules complete in this genome:
* dTDP-L-Rha biosynthesis, Glc-1P => dTDP-L-Rha (M00793)
